Pathway: Xylene degradation - Dyadobacter fanqingshengii
KEGG pathway dfq00622
Organism: Dyadobacter fanqingshengii (Prokaryotes > Bacteria > Bacteroidota > Dyadobacter)
Projected from a reference pathway through KEGG orthologs, so not all of it need apply to this organism.
Class: Metabolism > Xenobiotics biodegradation and metabolism

Reactions
  4-Methylcatechol => 2-Hydroxy-5-methyl-cis,cis-muconic semialdehyde. 4-Methylcatechol + Oxygen <=> 2-Hydroxy-5-methyl-cis,cis-muconic semialdehyde (R05295, EC 1.13.11.2). Catalysed by catechol 2,3-dioxygenase: NFI81_01935.
  2-Hydroxy-5-methyl-cis,cis-muconate <=> 2-Oxo-5-methyl-cis-muconate (R05389, EC 5.3.2.6). Catalysed by 4-oxalocrotonate tautomerase: NFI81_04650.
  2,3-Dihydroxytoluene => 2-Hydroxy-6-keto-2,4-heptadienoate. 2,3-Dihydroxytoluene + Oxygen <=> 2-Hydroxy-6-keto-2,4-heptadienoate (R04089, EC 1.13.11.2). Catalysed by catechol 2,3-dioxygenase: NFI81_01935.
